Organism: Paraburkholderia phytofirmans PsJN. Proteins placed by automatic annotation (unreviewed entries).

Other members. Genes: Bphyt_2796 (B2SZK2)

Pathway: L-methionine biosynthesis via salvage pathway (amino-acid biosynthesis) in Paraburkholderia phytofirmans PsJN.
